Folate biosynthesis in Henriciella aquimarina LMG 24711
Subsystem of EMBL GEMs Henriciella aquimarina LMG 24711, a genome-scale metabolic model of Henriciella aquimarina LMG 24711. It holds 3 reactions and 3 genes.
The model file names no subsystems; reactions are grouped by the subsystem or pathway that their identifiers have in BiGG, VMH, KEGG or MetaCyc, so a group may be only a fragment of its pathway.

1. Dihydroneopterin aldolase (DHNPA_1)
   Dihydroneopterin -> Glycolaldehyde + 2 Amino 4 hydroxy 6 hydroxymethyl 7 8 dihydropteridine  (cytosol)
   Genes: WP_084399501.1

2. Dihydropteroate synthase (DHPS)
   4-Aminobenzoate + 2 Amino 4 hydroxy 6 hydroxymethyl 7 8 dihydropteridine -> Dihydropteroate + H2O  (cytosol)
   Genes: WP_084399503.1

3. PABB, EC 2.6.1.85
   Chorismate + Ammonium -> 4-amino-4-deoxychorismate + H2O  (cytosol)
   Genes: WP_084399156.1

Genes: WP_084399501.1, WP_084399503.1, WP_084399156.1